Organism: Chromobacterium violaceum ATCC 12472, genome GCF_000007705.1 (Betaproteobacteria); 7 of 11 orthologous groups of one pathway present.

- Gdh, Glucose 1-dehydrogenase (COG1063; EC 1.1.1.47): CV_RS08095 (WP_011135203.1, 341 aa), CV_RS10015 (WP_011135599.1, 358 aa), CV_RS22385 (WP_052278876.1, 351 aa)
  (1) D-glucose + NADP(+) = D-glucono-1,5-lactone + NADPH + H(+). (2) D-glucose + NAD(+) = D-glucono-1,5-lactone + NADH + H(+)
- Gld, Glucose 1-dehydrogenase (COG2303; EC 1.1.5.9): CV_RS06305 (WP_043595656.1, 556 aa), CV_RS10865 (WP_011135766.1, 1151 aa), CV_RS12165 (WP_043596197.1, 535 aa)
  a quinone + D-glucose = D-glucono-1,5-lactone + a quinol
- GntK, Gluconate kinase (COG3265; EC 2.7.1.12): CV_RS14480 (WP_043596380.1, 166 aa)
  D-gluconate + ATP = 6-phospho-D-gluconate + ADP + H(+)
- GntF, Gluconate kinase (COG1070; EC 2.7.1.12): CV_RS09110 (WP_011135414.1, 501 aa)
  D-gluconate + ATP = 6-phospho-D-gluconate + ADP + H(+)
- CutA, Glyceraldehyde dehydrogenase large chain (COG1529; EC 1.2.99.8): CV_RS08205 (WP_011135226.1, 723 aa)
  D-glyceraldehyde + A + H2O = (R)-glycerate + AH2 + H(+)
- CutC, Glyceraldehyde dehydrogenase small chain (COG2080; EC 1.2.99.8): CV_RS08200 (WP_011135225.1, 150 aa)
  D-glyceraldehyde + A + H2O = (R)-glycerate + AH2 + H(+)
- GckA, Glycerate 2-kinase (COG2379; EC 2.7.1.165): CV_RS18110 (WP_011137207.1, 420 aa)
  (R)-glycerate + ATP = (2R)-2-phosphoglycerate + ADP + H(+)
Not found in this genome: Gnl (COG3386), Gad (COG4948), CutB (COG1319), GarK (COG1929)

Pathway or system: Non-phosphorylated Entner-Doudoroff pathway.
